# Folate transport and metabolism - Oceanicoccus sagamiensis
KEGG pathway osg04981
Organism: Oceanicoccus sagamiensis (Prokaryotes > Bacteria > other Gammaproteobacteria > Oceanicoccus)
The steps and any description are KEGG's general ones. This genome's genes are matched to them by orthology.
Class: Organismal Systems > Digestive system

## Genes
- BST96_05950: 5-formyltetrahydrofolate cyclo-ligase [K01934; EC 6.3.3.2]
- glyA (BST96_09905): serine hydroxymethyltransferase [K00600; EC 2.1.2.1]
- BST96_05855: thymidylate synthase [K00560; EC 2.1.1.45]
- BST96_16465: methionine synthase [K00548; EC 2.1.1.13]
